L-threonine biosynthesis in Nonomuraea mesophila

Class: Amino-acid biosynthesis. Proteins placed by automatic annotation (unreviewed entries).

Sub-pathway: L-threonine from L-aspartate
Step 1 of 5: aspartate kinase (EC 2.7.2.4). Genes: E1295_25835 (A0A4R5F7S1)
  L-aspartate + ATP = 4-phospho-L-aspartate + ADP [RHEA:23776]
Step 3 of 5: homoserine dehydrogenase (EC 1.1.1.3). Genes: E1295_09580 (A0A4R5FTK6)
  L-homoserine + NAD(+) = L-aspartate 4-semialdehyde + NADH + H(+) [RHEA:15757]
  L-homoserine + NADP(+) = L-aspartate 4-semialdehyde + NADPH + H(+) [RHEA:15761]
Step 4 of 5: homoserine kinase (EC 2.7.1.39). Genes: thrB (E1295_09605, A0A4R5FTF2)
  L-homoserine + ATP = O-phospho-L-homoserine + ADP + H(+) [RHEA:13985]
Step 5 of 5: threonine synthase (EC 4.2.3.1). Genes: E1295_09600 (A0A4R5FUI3)
  O-phospho-L-homoserine + H2O = L-threonine + phosphate [RHEA:10840]
